# Chloroalkane and chloroalkene degradation - Sphingomonas aliaeris
KEGG pathway sari00625
Organism: Sphingomonas aliaeris (Prokaryotes > Bacteria > Alphaproteobacteria > Sphingomonas)
Projected from a reference pathway through KEGG orthologs, so not all of it need apply to this organism.
Class: Metabolism > Xenobiotics biodegradation and metabolism

Reactions:
- 2-Chloroethanol => Chloroacetaldehyde. 2-Chloroethanol + 2 Ferricytochrome c <=> Chloroacetaldehyde + 2 Ferrocytochrome c + 2 H+ (R05285, EC 1.1.2.8). Catalysed by alcohol dehydrogenase (cytochrome c): H5J25_01635.
- Chloroacetaldehyde => Chloroacetic acid. Chloroacetaldehyde + NAD+ + H2O <=> Chloroacetic acid + NADH + H+ (R05286, EC 1.2.1.3). Catalysed by aldehyde dehydrogenase (NAD+): H5J25_08120.
- Chloroacetic acid => Glycolate. Chloroacetic acid + H2O <=> Glycolate + Hydrochloric acid (R05287, EC 3.8.1.2). Catalysed by 2-haloacid dehalogenase: H5J25_04985.
- trans-3-Chloro-2-propene-1-ol => trans-3-Chloroallyl aldehyde. trans-3-Chloro-2-propene-1-ol + NAD+ <=> trans-3-Chloroallyl aldehyde + NADH + H+ (R05233, EC 1.1.1.1). Catalysed by S-(hydroxymethyl)glutathione dehydrogenase / alcohol dehydrogenase: H5J25_11780, H5J25_14065, H5J25_20335.
- trans-3-Chloroallyl aldehyde => trans-3-Chloroacrylic acid. trans-3-Chloroallyl aldehyde + H2O <=> trans-3-Chloroacrylic acid + 2 H+ (R05237, EC 1.2.1.3). Catalysed by aldehyde dehydrogenase (NAD+): H5J25_08120.
- cis-3-Chloro-2-propene-1-ol => cis-3-Chloroallyl aldehyde. cis-3-Chloro-2-propene-1-ol + NAD+ <=> cis-3-Chloroallyl aldehyde + NADH + H+ (R05234, EC 1.1.1.1). Catalysed by S-(hydroxymethyl)glutathione dehydrogenase / alcohol dehydrogenase: H5J25_11780, H5J25_14065, H5J25_20335.
- cis-3-Chloroallyl aldehyde => cis-3-Chloroacrylic acid. cis-3-Chloroallyl aldehyde + H2O <=> cis-3-Chloroacrylic acid + 2 H+ (R05238, EC 1.2.1.3). Catalysed by aldehyde dehydrogenase (NAD+): H5J25_08120.
